Siroheme biosynthesis in Bimuria novae-zelandiae CBS 107.79

Class: Porphyrin-containing compound metabolism. Proteins placed by automatic annotation (unreviewed entries).

Sub-pathway: sirohydrochlorin from precorrin-2
Step 1 of 1: precorrin-2 dehydrogenase (EC 1.3.1.76). Genes: BU23DRAFT_501611 (A0A6A5VNN6)
  precorrin-2 + NAD(+) = sirohydrochlorin + NADH + 2 H(+) [RHEA:15613]
